A KEGG organism pathway
Organism: Teredinibacter turnerae (Prokaryotes > Bacteria > other Gammaproteobacteria > Teredinibacter)
Projected from a reference pathway through KEGG orthologs, so not all of it need apply to this organism.

[Reactions]
Urea => CO2. Urea + H2O <=> CO2 + 2 Ammonia (R00131, EC 3.5.1.5). Catalysed by urease subunit alpha: ureC (TERTU_4206); urease subunit beta: ureB (TERTU_4207); urease subunit gamma: ureA (TERTU_4208).
Urea => Urea-1-carboxylate. ATP + Urea + HCO3- <=> ADP + Orthophosphate + Urea-1-carboxylate (R00774, EC 6.3.4.6). Catalysed by urea/guanidine carboxylase: uca (TERTU_3485).
Urea-1-carboxylate => CO2. Urea-1-carboxylate + H2O <=> 2 CO2 + 2 Ammonia (R00005, EC 3.5.1.54). Catalysed by allophanate hydrolase: atzF (TERTU_3486).
Urea => HCO3-. Urea + 2 H2O <=> HCO3- + 2 Ammonia (R13420, EC 3.5.1.5). Catalysed by urease subunit alpha: ureC; urease subunit beta: ureB; urease subunit gamma: ureA.
1-Carboxybiuret => Urea-1,3-dicarboxylate. 1-Carboxybiuret + H2O <=> Urea-1,3-dicarboxylate + Ammonia (R12333, EC 3.5.1.131). Catalysed by 1-carboxybiuret hydrolase: TERTU_2008.
ATP + Guanidine + HCO3- <=> ADP + Orthophosphate + Carboxyguanidine (R13626, EC 6.3.4.26). Catalysed by urea/guanidine carboxylase: uca.

This pathway is Atrazine degradation - Teredinibacter turnerae.
KEGG pathway ttu00791
Class: Metabolism > Xenobiotics biodegradation and metabolism
